Protein sumoylation in Actinidia chinensis var. chinensis

Class: Protein modification. Proteins placed by automatic annotation (unreviewed entries).

Other members. Genes: CEY00_Acc32359 (A0A2R6P8F9), CEY00_Acc27633 (A0A2R6PL19), CEY00_Acc20969 (A0A2R6Q5K3), CEY00_Acc19106 (A0A2R6QCI7), CEY00_Acc13476 (A0A2R6QW50), CEY00_Acc07075 (A0A2R6RHH0)
